# Butanoate metabolism - Methanobacterium congolense
KEGG pathway mcub00650
Organism: Methanobacterium congolense (Prokaryotes > Archaea > Methanobacteriota > Methanobacterium)
The steps and any description are KEGG's general ones. This genome's genes are matched to them by orthology.
Class: Metabolism > Carbohydrate metabolism

Reactions
  Acetyl-CoA <=> Acetoacetyl-CoA. 2 Acetyl-CoA <=> CoA + Acetoacetyl-CoA (R00238, EC 2.3.1.9). Catalysed by acetyl-CoA C-acetyltransferase: MCBB_0925.
  Acetoacetyl-CoA + Acetyl-CoA => (S)-3-Hydroxy-3-methylglutaryl-CoA. (S)-3-Hydroxy-3-methylglutaryl-CoA + CoA <=> Acetyl-CoA + H2O + Acetoacetyl-CoA (R01978, EC 2.3.3.10). Catalysed by hydroxymethylglutaryl-CoA synthase: MCBB_0924.
  L-Glutamate => 4-Aminobutanoate. L-Glutamate <=> 4-Aminobutanoate + CO2 (R00261, EC 4.1.1.15). Catalysed by glutamate decarboxylase: GAD (MCBB_0167).
  Acetone <=> Propan-2-ol. Acetone + NADPH + H+ <=> Propan-2-ol + NADP+ (R01550, EC 1.1.1.80). Catalysed by isopropanol dehydrogenase (NADP+): adh (MCBB_0894).
  Pyruvate => (S)-2-Acetolactate. (S)-2-Acetolactate + CO2 <=> 2 Pyruvate (R00226, EC 2.2.1.6). Catalysed by acetolactate synthase I/II/III large subunit: ilvB1 (MCBB_1708), ilvB3 (MCBB_2357); acetolactate synthase I/III small subunit: ilvH (MCBB_2356).
  Pyruvate => Acetyl-CoA. 2 Reduced ferredoxin + Acetyl-CoA + CO2 + 2 H+ <=> 2 Oxidized ferredoxin + Pyruvate + CoA (R01196, EC 1.2.7.1, 1.2.7.11). Catalysed by pyruvate ferredoxin oxidoreductase alpha subunit: porA (MCBB_1789); pyruvate ferredoxin oxidoreductase beta subunit: porB (MCBB_1790); pyruvate ferredoxin oxidoreductase delta subunit: porD (MCBB_1788); pyruvate ferredoxin oxidoreductase gamma subunit: porC (MCBB_1787); 2-oxoglutarate/2-oxoacid ferredoxin oxidoreductase subunit alpha: korA (MCBB_0234); 2-oxoglutarate/2-oxoacid ferredoxin oxidoreductase subunit beta: korB (MCBB_0235).
  Butanoyl-CoA <=> Butanoylphosphate. Butanoyl-CoA + Orthophosphate <=> CoA + Butanoylphosphate (R01174, EC 2.3.1.19). Catalysed by phosphate butyryltransferase: ptb (MCBB_1517).

Compounds on the reference map, across all species
Pyruvate; Acetyl-CoA; L-Glutamate; 2-Oxoglutarate; Succinate; Succinyl-CoA; Fumarate; Methanol; Butanoyl-CoA; Acetoacetate; Acetone; Succinate semialdehyde; Butanoic acid; Acetoacetyl-CoA; 4-Aminobutanoate; (S)-3-Hydroxy-3-methylglutaryl-CoA; (R)-Malate; Diacetyl; (R)-Acetoin; Crotonoyl-CoA; 4-Hydroxybutanoic acid; (R)-3-Hydroxybutanoate; (S)-3-Hydroxybutanoyl-CoA; Maleic acid; Butanal; (S)-Acetoin; Propan-2-ol; Vinylacetyl-CoA; Glutaconyl-1-CoA; Butanoylphosphate; 2-Hydroxyglutarate; (R,R)-Butane-2,3-diol; (S,S)-Butane-2,3-diol; 2-Hydroxyglutaryl-CoA; (R)-3-Hydroxybutanoyl-CoA; (R)-3-((R)-3-Hydroxybutanoyloxy)butanoate; (S)-2-Acetolactate; 1-Butanol; Poly-beta-hydroxybutyrate; 3-Butynoate; 3-Butyn-1-al; 3-Butyn-1-ol; 4-Hydroxybutyryl-CoA; Methyl acetate; meso-2,3-Butanediol; Propane; Butane

Related pathways
  Glycolysis / Gluconeogenesis; Citrate cycle (TCA cycle); Alanine, aspartate and glutamate metabolism; Arginine and proline metabolism; Pyruvate metabolism; Vitamin B6 metabolism
